Organism: Ostreococcus lucimarinus
Source: MapMan bin assignment (Mercator4 X4, Ensembl Plants 39)

Genes assigned to this bin (1):
- OSTLU_14147 (predicted protein)

MapMan bin: RNA biosynthesis > rRNA biogenesis > APUM23 factor
Identifier: 15.6.2
Parent bin: RNA biosynthesis > rRNA biogenesis
